Glycogen biosynthesis in Thiocapsa roseopersicina

Class: Glycan biosynthesis. Proteins placed by automatic annotation (unreviewed entries).

Member: glucose-1-phosphate adenylyltransferase (EC 2.7.7.27). Genes: glgC (SAMN05421783_10243, A0A1H2RIR3), glgC (SAMN05421783_12415, A0A1H3BBG4)
  alpha-D-glucose 1-phosphate + ATP + H(+) = ADP-alpha-D-glucose + diphosphate [RHEA:12120]
Member: starch synthase (EC 2.4.1.21). Genes: glgA (SAMN05421783_103130, A0A1H2SSY2), glgA (SAMN05421783_10486, A0A1H2TNJ6), glgA (SAMN05421783_109147, A0A1H2WVP6)
  [(1->4)-alpha-D-glucosyl](n) + ADP-alpha-D-glucose = [(1->4)-alpha-D-glucosyl](n+1) + ADP + H(+) [RHEA:18189]
Other members. Genes: glgB (SAMN05421783_12414, A0A1H3BE82)
